Organism: Rugamonas aquatica. Proteins placed by automatic annotation (unreviewed entries).

Sub-pathway: dTMP from thymine
Step 1 of 2: thymidine phosphorylase (EC 2.4.2.4); pyrimidine-nucleoside phosphorylase (EC 2.4.2.2). Genes: deoA (GEV02_04985, A0A6A7MXL7)
  thymidine + phosphate = 2-deoxy-alpha-D-ribose 1-phosphate + thymine [RHEA:16037]

Pathway: dTMP biosynthesis via salvage pathway (pyrimidine metabolism) in Rugamonas aquatica.
